One subsystem of EMBL GEMs Amycolatopsis methanolica 239, a genome-scale metabolic model of Amycolatopsis methanolica 239: 12 reactions and 22 genes.
The model file names no subsystems; reactions are grouped by the subsystem or pathway that their identifiers have in BiGG, VMH, KEGG or MetaCyc, so a group may be only a fragment of its pathway.

1. Oxoglutarate dehydrogenase (dihydrolipoamide S-succinyltransferase), EC 2.3.1.61
   Coenzyme A + S Succinyldihydrolipoamide -> Succinyl-CoA + Dihydrolipoamide  (cytosol)
   Genes: WP_017982430.1 or WP_017984076.1 or WP_017986092.1

2. Succinyl-CoA synthetase (ADP-forming), EC 6.2.1.5
   ATP + Coenzyme A + Succinate <-> ADP + Phosphate + Succinyl-CoA  (cytosol)
   Genes: WP_017986720.1 and WP_017986721.1

3. Fumarate reductase
   Fumarate + Menaquinol 8 -> Menaquinone 8 + Succinate  (cytosol)
   Genes: (WP_017983944.1 and WP_017986768.1 and WP_017986769.1 and WP_017986770.1) or (WP_017983945.1 and WP_017986768.1 and WP_017986769.1 and WP_017986770.1) or (WP_017986767.1 and WP_017986768.1 and WP_017986769.1 and WP_017986770.1)

4. Fumarate reductase, EC 1.3.99.1
   2-Demethylmenaquinol 8 + Fumarate -> 2-Demethylmenaquinone 8 + Succinate  (cytosol)
   Genes: (WP_017983944.1 and WP_017986768.1 and WP_017986769.1 and WP_017986770.1) or (WP_017983945.1 and WP_017986768.1 and WP_017986769.1 and WP_017986770.1) or (WP_017986767.1 and WP_017986768.1 and WP_017986769.1 and WP_017986770.1)

5. Fumarase, EC 4.2.1.2
   Fumarate + H2O <-> L-Malate  (cytosol)
   Genes: WP_017984783.1 or WP_026153320.1

6. Malate dehydrogenase, EC 1.1.1.37
   L-Malate + Nicotinamide adenine dinucleotide <-> H+ + Nicotinamide adenine dinucleotide - reduced + Oxaloacetate  (cytosol)
   Genes: WP_017982347.1

7. Citrate synthase, EC 2.3.3.3
   Acetyl-CoA + H2O + Oxaloacetate -> Citrate + Coenzyme A + H+  (cytosol)
   Genes: WP_017981458.1 or WP_017985133.1 or WP_038532547.1

8. Aconitase, EC 4.2.1.3
   Citrate <-> Isocitrate  (cytosol)
   Genes: WP_017988109.1

9. Isocitrate dehydrogenase (NADP), EC 1.1.1.42
   Isocitrate + Nicotinamide adenine dinucleotide phosphate <-> 2-Oxoglutarate + CO2 + Nicotinamide adenine dinucleotide phosphate - reduced  (cytosol)
   Genes: WP_017986747.1

10. 2 oxoglutarate decarboxylase, EC 4.1.1.71
   2-Oxoglutarate + H+ -> CO2 + Succinic semialdehyde  (cytosol)
   Genes: WP_017984687.1

11. Citrate lyase, EC 4.1.3.6
   Citrate -> Acetate + Oxaloacetate  (cytosol)
   Genes: WP_017982727.1

12. Succinate dehydrogenase, EC 1.3.5.1
   Flavin adenine dinucleotide reduced + Fumarate -> Flavin adenine dinucleotide oxidized + Succinate  (cytosol)
   Genes: WP_017985339.1 or (WP_017983944.1 and WP_017986768.1 and WP_017986769.1 and WP_017986770.1) or (WP_017983945.1 and WP_017986768.1 and WP_017986769.1 and WP_017986770.1) or (WP_017986767.1 and WP_017986768.1 and WP_017986769.1 and WP_017986770.1)

Subsystem: Citric Acid Cycle